# RNA biosynthesis > transcriptional regulation > Homeobox  transcription factor superfamily > transcription factor (zf-HD)

Organism: Actinidia chinensis
Source: MapMan bin assignment (PLAZA 5.0)

Genes assigned to this bin (26):
Actinidia00146, Actinidia00190, Actinidia01641, Actinidia06093, Actinidia06094, Actinidia06467, Actinidia06529, Actinidia10363, Actinidia11736, Actinidia17548, Actinidia18880, Actinidia19191, Actinidia22535, Actinidia25321, Actinidia26160, Actinidia26161, Actinidia26199, Actinidia26221, Actinidia30806, Actinidia31209, Actinidia33196, Actinidia34998, Actinidia35632, Actinidia36010, Actinidia36011,
Actinidia36577

Identifier: 15.5.3.12
Parent bin: RNA biosynthesis > transcriptional regulation > Homeobox  transcription factor superfamily
